One subsystem of EMBL GEMs Dysgonomonas macrotermitis DSM 27370, a genome-scale metabolic model of Dysgonomonas macrotermitis DSM 27370: 12 reactions and 13 genes.
The model file names no subsystems; reactions are grouped by the subsystem or pathway that their identifiers have in BiGG, VMH, KEGG or MetaCyc, so a group may be only a fragment of its pathway.

1. 2-dehydro-3-deoxy-phosphogluconate aldolase, EC 4.1.2.55
   2-Dehydro-3-deoxy-D-gluconate 6-phosphate -> Glyceraldehyde 3-phosphate + Pyruvate  (cytosol)
   Genes: WP_062181675.1

2. Transketolase, EC 2.2.1.1
   Alpha-D-Ribose 5-phosphate + D-Xylulose 5-phosphate <-> Glyceraldehyde 3-phosphate + Sedoheptulose 7-phosphate  (cytosol)
   Genes: WP_062179659.1 or (WP_062178964.1 and WP_062178966.1)

3. Transketolase, EC 2.2.1.1
   D-Erythrose 4-phosphate + D-Xylulose 5-phosphate <-> D-Fructose 6-phosphate + Glyceraldehyde 3-phosphate  (cytosol)
   Genes: WP_062179659.1 or (WP_062178964.1 and WP_062178966.1)

4. Phosphofructokinase (s7p), EC 2.7.1.11
   ATP + Sedoheptulose 7-phosphate -> ADP + H+ + Sedoheptulose 1,7-bisphosphate  (cytosol)
   Genes: WP_062185027.1

5. Sedoheptulose 1,7-bisphosphate D-glyceraldehyde-3-phosphate-lyase, EC 4.1.2.13
   Sedoheptulose 1,7-bisphosphate <-> Dihydroxyacetone phosphate + D-Erythrose 4-phosphate  (cytosol)

6. Glucose 6-phosphate dehydrogenase, EC 1.1.1.49
   D-Glucose 6-phosphate + NADP+ <-> 6-phospho-D-glucono-1,5-lactone + H+ + NADPH  (cytosol)
   Genes: WP_062178054.1

7. 6-phosphogluconolactonase, EC 3.1.1.31
   6-phospho-D-glucono-1,5-lactone + H2O -> 6-Phospho-D-gluconate + H+  (cytosol)
   Genes: WP_062177632.1 or WP_062178057.1

8. Phosphogluconate dehydrogenase, EC 1.1.1.44
   6-Phospho-D-gluconate + NADP+ -> CO2 + NADPH + D-Ribulose 5-phosphate  (cytosol)
   Genes: WP_062182125.1

9. Ribulose 5-phosphate 3-epimerase, EC 5.1.3.1
   D-Ribulose 5-phosphate <-> D-Xylulose 5-phosphate  (cytosol)
   Genes: WP_062175368.1

10. Ribose-5-phosphate isomerase, EC 5.3.1.6
   Alpha-D-Ribose 5-phosphate <-> D-Ribulose 5-phosphate  (cytosol)
   Genes: WP_062178944.1 or WP_062179662.1

11. Glucose 6 phosphate isomerase, EC 5.3.1.9
   D-Glucose 6-phosphate <-> Beta D glucose 6 phosphate  (cytosol)
   Genes: WP_062182764.1

12. Beta-D-Glucose-6-phosphate NADP+ 1-oxoreductase, EC 1.1.1.49
   NADP+ + Beta D glucose 6 phosphate -> 6-phospho-D-glucono-1,5-lactone + H+ + NADPH  (cytosol)
   Genes: WP_062178054.1

Subsystem: Pentose phosphate pathway